Organism: Bipolaris victoriae FI3. Proteins placed by automatic annotation (unreviewed entries).

Other members. Genes: COCVIDRAFT_33294 (W7F1U1)

Pathway: L-lysine degradation via saccharopine pathway (amino-acid degradation) in Bipolaris victoriae FI3.
